A KEGG organism pathway
Organism: Egretta garzetta (little egret) (Eukaryotes > Animals > Birds > other Neoaves)
Derived from the reference map by orthology, which does not show that the pathway is active here.
Only part of this genome's gene assignments is listed here.

Reaction sequence 1:
(1) L-Glutamate => 4-Aminobutanoate. L-Glutamate <=> 4-Aminobutanoate + CO2 (R00261, EC 4.1.1.15). Catalysed by glutamate decarboxylase: GAD2 (104122427), GAD1 (104128048).
(2) 4-Aminobutanoate <=> Succinate semialdehyde. 4-Aminobutanoate + 2-Oxoglutarate <=> Succinate semialdehyde + L-Glutamate (R01648, EC 2.6.1.19). Catalysed by 4-aminobutyrate aminotransferase / (S)-3-amino-2-methylpropionate transaminase: ABAT (104127646).
(3) Succinate semialdehyde => Succinate. Succinate semialdehyde + NAD+ + H2O <=> Succinate + NADH + H+ (R00713, EC 1.2.1.24). Catalysed by succinate-semialdehyde dehydrogenase: ALDH5A1 (104125447).

Further reactions:
- L-Glutamate <=> Ammonia + 2-Oxoglutarate. L-Glutamate + NAD+ + H2O <=> 2-Oxoglutarate + Ammonia + NADH + H+ (R00243, EC 1.4.1.3). Catalysed by glutamate dehydrogenase (NAD(P)+): GLUD1 (104123511), 104130732.
- L-Glutamate <=> Ammonia + 2-Oxoglutarate. L-Glutamate + NADP+ + H2O <=> 2-Oxoglutarate + Ammonia + NADPH + H+ (R00248, EC 1.4.1.3). Catalysed by glutamate dehydrogenase (NAD(P)+): GLUD1, 104130732.
- L-Glutamate => L-Glutamine. ATP + L-Glutamate + Ammonia <=> ADP + Orthophosphate + L-Glutamine (R00253, EC 6.3.1.2). Catalysed by glutamine synthetase: 104124044, GLUL (104132047).
- L-Glutamine => Ammonia + L-Glutamate. L-Glutamine + H2O <=> L-Glutamate + Ammonia (R00256, EC 3.5.1.2). Catalysed by glutaminase: GLS (104130493).
- Ammonia => Carbamoyl phosphate. 2 ATP + Ammonia + CO2 + H2O <=> 2 ADP + Orthophosphate + Carbamoyl phosphate (R00149, EC 6.3.4.16). Catalysed by carbamoyl-phosphate synthase (ammonia): CPS1 (104124302).
- 2-Oxoglutaramate => 2-Oxoglutarate. 2-Oxoglutaramate + H2O <=> 2-Oxoglutarate + Ammonia (R00269, EC 3.5.1.3). Catalysed by omega-amidase: NIT2 (104126016).
- L-Glutamine => D-Glucosamine 6-phosphate. L-Glutamine + D-Fructose 6-phosphate <=> L-Glutamate + D-Glucosamine 6-phosphate (R00768, EC 2.6.1.16). Catalysed by glutamine---fructose-6-phosphate transaminase (isomerizing): GFPT2 (104128443), GFPT1 (104130368).
- L-Glutamine => 5-Phosphoribosylamine. 5-Phosphoribosylamine + Diphosphate + L-Glutamate <=> L-Glutamine + 5-Phospho-alpha-D-ribose 1-diphosphate + H2O (R01072, EC 2.4.2.14). Catalysed by amidophosphoribosyltransferase: PPAT (104129453).
- (S)-1-Pyrroline-5-carboxylate <=> L-Glutamate. (S)-1-Pyrroline-5-carboxylate + NAD+ + 2 H2O <=> L-Glutamate + NADH + H+ (R00707, EC 1.2.1.88). Catalysed by 1-pyrroline-5-carboxylate dehydrogenase: ALDH4A1 (104133173).
- (S)-1-Pyrroline-5-carboxylate <=> L-Glutamate. (S)-1-Pyrroline-5-carboxylate + NADP+ + 2 H2O <=> L-Glutamate + NADPH + H+ (R00708, EC 1.2.1.88). Catalysed by 1-pyrroline-5-carboxylate dehydrogenase: ALDH4A1.
- Citrate => beta-Citryl-L-glutamate. ATP + Citrate + L-Glutamate <=> ADP + Orthophosphate + beta-Citryl-L-glutamate (R10677, EC 6.3.1.17). Catalysed by beta-citrylglutamate/N-acetylaspartylglutamate synthase: RIMKLB (104122771).
- L-Alanine <=> Pyruvate. L-Alanine + 2-Oxoglutarate <=> Pyruvate + L-Glutamate (R00258, EC 2.6.1.2). Catalysed by alanine transaminase: GPT2 (104125556).
- L-Alanine => Pyruvate. L-Alanine + Glyoxylate <=> Pyruvate + Glycine (R00369, EC 2.6.1.44). Catalysed by alanine-glyoxylate transaminase / (R)-3-amino-2-methylpropionate-pyruvate transaminase: AGXT2 (104133922); alanine-glyoxylate transaminase / serine-glyoxylate transaminase / serine-pyruvate transaminase: AGXT (104131298).
- 2-Oxosuccinamate => Oxaloacetate. 2-Oxosuccinamate + H2O <=> Oxaloacetate + Ammonia (R00348, EC 3.5.1.3). Catalysed by omega-amidase: NIT2.
- L-Aspartate <=> Oxaloacetate. L-Aspartate + 2-Oxoglutarate <=> Oxaloacetate + L-Glutamate (R00355, EC 2.6.1.1). Catalysed by aspartate aminotransferase, cytoplasmic: GOT1 (104129079); aspartate aminotransferase, mitochondrial: GOT2 (104130242).
- L-Aspartate => Oxaloacetate. L-Aspartate + H2O + Oxygen <=> Oxaloacetate + Ammonia + Hydrogen peroxide (R00357, EC 1.4.3.2). Catalysed by L-amino-acid oxidase: IL4I1 (104133949).
- D-Aspartate => Oxaloacetate. D-Aspartate + H2O + Oxygen <=> Oxaloacetate + Ammonia + Hydrogen peroxide (R00359, EC 1.4.3.1). Catalysed by D-aspartate oxidase: DDO (104131559).
- L-Asparagine => L-Aspartate. L-Asparagine + H2O <=> L-Aspartate + Ammonia (R00485, EC 3.5.1.1). Catalysed by L-asparaginase / beta-aspartyl-peptidase: ASRGL1 (104125154).
- L-Aspartate => N-Acetyl-L-aspartate. Acetyl-CoA + L-Aspartate <=> CoA + N-Acetyl-L-aspartate (R00487, EC 2.3.1.17). Catalysed by aspartate N-acetyltransferase: ASPNAT (104130198).
- N-Acetyl-L-aspartate => L-Aspartate. N-Acetyl-L-aspartate + H2O <=> Acetate + L-Aspartate (R00488, EC 3.5.1.15). Catalysed by aspartoacylase: ASPA (104121899).
- L-Aspartate <=> L-Asparagine. ATP + L-Aspartate + L-Glutamine + H2O <=> AMP + Diphosphate + L-Asparagine + L-Glutamate (R00578, EC 6.3.5.4). Catalysed by asparagine synthase (glutamine-hydrolysing): ASNS (104129120).
- L-Aspartate => N6-(1,2-Dicarboxyethyl)-AMP. GTP + IMP + L-Aspartate <=> GDP + Orthophosphate + N6-(1,2-Dicarboxyethyl)-AMP (R01135, EC 6.3.4.4). Catalysed by adenylosuccinate synthase: ADSS1 (104125655), ADSS2 (104131538).
- N6-(1,2-Dicarboxyethyl)-AMP => Fumarate. N6-(1,2-Dicarboxyethyl)-AMP <=> Fumarate + AMP (R01083, EC 4.3.2.2). Catalysed by adenylosuccinate lyase: ADSL (104134332).
- L-Aspartate => N-(L-Arginino)succinate. ATP + L-Citrulline + L-Aspartate <=> AMP + Diphosphate + N-(L-Arginino)succinate (R01954, EC 6.3.4.5). Catalysed by argininosuccinate synthase: ASS1 (104129832).
- N-(L-Arginino)succinate => Fumarate. N-(L-Arginino)succinate <=> Fumarate + L-Arginine (R01086, EC 4.3.2.1). Catalysed by argininosuccinate lyase: 104131821, 104131921.
- N-Acetyl-L-aspartate => N-Acetylaspartylglutamate. ATP + N-Acetyl-L-aspartate + L-Glutamate <=> ADP + Orthophosphate + N-Acetylaspartylglutamate (R10678, EC 6.3.2.41). Catalysed by beta-citrylglutamate/N-acetylaspartylglutamate synthase: RIMKLB.
- N-Acetylaspartylglutamate => N-Acetyl-L-aspartate. N-Acetylaspartylglutamate + H2O <=> N-Acetyl-L-aspartate + L-Glutamate (R10687, EC 3.4.17.21). Catalysed by glutamate carboxypeptidase II (folate hydrolase 1): FOLH1B (104128839).
- N-Acetylaspartylglutamylglutamate => N-Acetylaspartylglutamate. N-Acetylaspartylglutamylglutamate + H2O <=> N-Acetylaspartylglutamate + L-Glutamate (R10688, EC 3.4.17.21). Catalysed by glutamate carboxypeptidase II (folate hydrolase 1): FOLH1B.

This pathway is Alanine, aspartate and glutamate metabolism - Egretta garzetta (little egret).
KEGG pathway egz00250
Class: Metabolism > Amino acid metabolism

Modules complete in this genome:
- GABA (gamma-Aminobutyrate) shunt (M00027)
